EMBL GEMs Bacillus caseinilyticus SP: Cofactor and Prosthetic Group Biosynthesis
Organism: Bacillus caseinilyticus SP
111 reactions and 102 genes.
The model file names no subsystems; reactions are grouped by the subsystem or pathway that their identifiers have in BiGG, VMH, KEGG or MetaCyc, so a group may be only a fragment of its pathway.

1. 4-Hydroxy-L-threonine kinase (4HTHRK), EC 2.7.1
   4-Hydroxy-L-threonine + ATP -> ADP + H+ + O-Phospho-4-hydroxy-L-threonine  (cytosol)

2. Pyridoxine 5'-phosphate synthase (PDX5PS)
   1-deoxy-D-xylulose 5-phosphate + Nicotinamide adenine dinucleotide + O-Phospho-4-hydroxy-L-threonine -> CO2 + H+ + 2 H2O + Nicotinamide adenine dinucleotide - reduced + Pyridoxine 5'-phosphate + Phosphate  (cytosol)
   Genes: WP_090893094.1

3. Pyridoxine 5'-phosphate oxidase (PDX5POi), EC 1.4.3.5
   O2 + Pyridoxine 5'-phosphate -> Hydrogen peroxide + Pyridoxal 5'-phosphate  (cytosol)
   Genes: WP_090890091.1

4. D-alanine transaminase (ALATA_D2)
   D-Alanine + Pyridoxal 5'-phosphate -> Pyridoxamine 5'-phosphate + Pyruvate  (cytosol)

5. Hypothetical enyme (HYPOE), EC 3.1.3.74
   H2O + Pyridoxamine 5'-phosphate -> Phosphate + Pyridoxamine  (cytosol)
   Genes: WP_090892669.1

6. Pyridoxamine kinase (PYDAMK), EC 2.7.1.35
   ATP + Pyridoxamine -> ADP + H+ + Pyridoxamine 5'-phosphate  (cytosol)

7. Pyridoxamine 5'-phosphate oxidase (PYAM5PO), EC 1.4.3.5
   H2O + O2 + Pyridoxamine 5'-phosphate -> Hydrogen peroxide + Ammonium + Pyridoxal 5'-phosphate  (cytosol)
   Genes: WP_090890091.1

8. 1-deoxy-D-xylulose 5-phosphate synthase (DXPS), EC 2.2.1.7
   Glyceraldehyde 3-phosphate + H+ + Pyruvate -> CO2 + 1-deoxy-D-xylulose 5-phosphate  (cytosol)
   Genes: WP_090886565.1

9. 1-deoxy-D-xylulose reductoisomerase (DXPRIi), EC 1.1.1.267
   1-deoxy-D-xylulose 5-phosphate + H+ + Nicotinamide adenine dinucleotide phosphate - reduced -> 2-C-methyl-D-erythritol 4-phosphate + Nicotinamide adenine dinucleotide phosphate  (cytosol)
   Genes: WP_090887815.1

10. 2-C-methyl-D-erythritol 4-phosphate cytidylyltransferase (MEPCT), EC 2.7.7.60
   2-C-methyl-D-erythritol 4-phosphate + CTP + H+ -> 4-(cytidine 5'-diphospho)-2-C-methyl-D-erythritol + Diphosphate  (cytosol)
   Genes: WP_090892755.1

11. 4-(cytidine 5'-diphospho)-2-C-methyl-D-erythritol kinase (CDPMEK), EC 2.7.1.148
   4-(cytidine 5'-diphospho)-2-C-methyl-D-erythritol + ATP -> 2-phospho-4-(cytidine 5'-diphospho)-2-C-methyl-D-erythritol + ADP + H+  (cytosol)
   Genes: WP_090893170.1

12. 2-C-methyl-D-erythritol 2,4-cyclodiphosphate synthase (MECDPS), EC 4.6.1.12
   2-phospho-4-(cytidine 5'-diphospho)-2-C-methyl-D-erythritol -> 2-C-methyl-D-erythritol 2,4-cyclodiphosphate + CMP  (cytosol)
   Genes: WP_090892756.1

13. 2C-methyl-D-erythritol 2,4 cyclodiphosphate dehydratase (MECDPDH2)
   2-C-methyl-D-erythritol 2,4-cyclodiphosphate + Nicotinamide adenine dinucleotide - reduced -> 1-hydroxy-2-methyl-2-(E)-butenyl 4-diphosphate + H2O + Nicotinamide adenine dinucleotide  (cytosol)
   Genes: WP_090886411.1

14. 1-hydroxy-2-methyl-2-(E)-butenyl 4-diphosphate reductase (dmpp) (DMPPS), EC 1.17.1.2
   H+ + 1-hydroxy-2-methyl-2-(E)-butenyl 4-diphosphate + Nicotinamide adenine dinucleotide - reduced -> Dimethylallyl diphosphate + H2O + Nicotinamide adenine dinucleotide  (cytosol)
   Genes: WP_090886384.1 or WP_090887903.1

15. Dimethylallyltranstransferase (DMATT), EC 2.5.1.1
   Dimethylallyl diphosphate + Isopentenyl diphosphate -> Geranyl diphosphate + Diphosphate  (cytosol)
   Genes: WP_090886821.1

16. Geranyltranstransferase (GRTT), EC 2.5.1.10
   Geranyl diphosphate + Isopentenyl diphosphate -> Farnesyl diphosphate + Diphosphate  (cytosol)
   Genes: WP_090886821.1

17. Octaprenyl pyrophosphate synthase (OCTDPS), EC 2.5.1.90
   Farnesyl diphosphate + 5 Isopentenyl diphosphate -> All-trans-Octaprenyl diphosphate + 5 Diphosphate  (cytosol)

18. 1,4-dihydroxy-2-naphthoate octaprenyltransferase (DHNAOT)
   1,4-Dihydroxy-2-naphthoate + All-trans-Octaprenyl diphosphate -> 2-Demethylmenaquinone 8 + CO2 + H+ + Diphosphate  (cytosol)

19. S-adenosylmethione:2-demethylmenaquinone methyltransferase (AMMQT8_2)
   2-Demethylmenaquinone 8 + S-Adenosyl-L-methionine -> S-Adenosyl-L-homocysteine + H+ + Menaquinone 8  (cytosol)
   Genes: WP_090891103.1 or WP_090892743.1

20. 1,4-dihydroxy-2-naphthoate octaprenyltransferase (DHNAOT4), EC 2.5.1.74
   1,4-Dihydroxy-2-naphthoate + H+ + All-trans-Octaprenyl diphosphate -> 2-Demethylmenaquinol 8 + CO2 + Diphosphate  (cytosol)
   Genes: WP_090887954.1 and WP_090887957.1

21. S-adenosylmethione:2-demthylmenaquinole methyltransferase (menaquinone 8) (AMMQLT8), EC 2.1.1.163
   2-Demethylmenaquinol 8 + S-Adenosyl-L-methionine -> S-Adenosyl-L-homocysteine + H+ + Menaquinol 8  (cytosol)
   Genes: WP_090891103.1 or WP_090892743.1

22. Isopentenyl-diphosphate D-isomerase (IPDDI), EC 5.3.3.2
   Isopentenyl diphosphate <-> Dimethylallyl diphosphate  (cytosol)
   Genes: WP_090887906.1

23. 1-hydroxy-2-methyl-2-(E)-butenyl 4-diphosphate reductase (ipdp) (IPDPS), EC 1.17.1.2
   H+ + 1-hydroxy-2-methyl-2-(E)-butenyl 4-diphosphate + Nicotinamide adenine dinucleotide - reduced -> H2O + Isopentenyl diphosphate + Nicotinamide adenine dinucleotide  (cytosol)
   Genes: WP_090886384.1 or WP_090887903.1

24. Thiazole phosphate synthesis (THZPSN3)
   ATP + Dehydroglycine + 1-deoxy-D-xylulose 5-phosphate + H+ + IscS with bound sulfur + Nicotinamide adenine dinucleotide phosphate - reduced -> 4-Methyl-5-(2-phosphoethyl)-thiazole + AMP + CO2 + 2 H2O + IscS sulfur acceptor protein + Nicotinamide adenine dinucleotide phosphate + Diphosphate  (cytosol)
   Genes: WP_090884459.1 and WP_090884461.1 and WP_090884463.1 and WP_090886208.1

25. Thiamine-phosphate diphosphorylase (TMPPP), EC 2.5.1.3
   2-Methyl-4-amino-5-hydroxymethylpyrimidine diphosphate + 4-Methyl-5-(2-phosphoethyl)-thiazole + H+ -> Diphosphate + Thiamin monophosphate  (cytosol)
   Genes: WP_090884451.1 or WP_090884459.1

26. Thiamine-phosphate kinase (TMPK), EC 2.7.4.16
   ATP + Thiamin monophosphate -> ADP + Thiamine diphosphate  (cytosol)
   Genes: WP_090892097.1

27. ISC Cysteine desulfuration (ICYSDS)
   L-Cysteine + IscS sulfur acceptor protein -> L-Alanine + IscS with bound sulfur  (cytosol)
   Genes: WP_090886208.1

28. ISC [2Fe-2S] regeneration (I2FE2SR)
   [2Fe-1S] desulfurated iron-sulfur cluster + IscS with bound sulfur + IscU scaffold protein -> 4 H+ + IscS sulfur acceptor protein + IscU with bound [2Fe-2S] cluster  (cytosol)
   Genes: WP_090886208.1 and WP_090892589.1

29. ISC [2Fe-2S] Synthesis II (I2FE2SS2)
   Flavin adenine dinucleotide reduced + 2 Fe2+ + 2 IscS with bound sulfur + IscU with bound [2Fe-2S] cluster -> Flavin adenine dinucleotide oxidized + 6 H+ + 2 IscS sulfur acceptor protein + IscU with two bound [2Fe-2S] clusters  (cytosol)
   Genes: WP_090886208.1 and WP_090892589.1

30. ISC [4Fe-4S] Reduction (I4FE4SR)
   Flavin adenine dinucleotide reduced + 2 H+ + IscU with two bound [2Fe-2S] clusters -> Flavin adenine dinucleotide oxidized + IscU with bound [4Fe-4S] cluster  (cytosol)
   Genes: WP_090892589.1 or (WP_090886208.1 and WP_090892589.1)

31. ISC [4Fe-4S] Transfer (I4FE4ST)
   4 H+ + IscU with bound [4Fe-4S] cluster -> [4Fe-4S] iron-sulfur cluster + IscU scaffold protein  (cytosol)
   Genes: WP_090886208.1 and WP_090892589.1

32. Iron-sulfur cluster damage (peroxide, spontaneous) (FESD1s)
   2 [4Fe-4S] iron-sulfur cluster + 2 H+ + Hydrogen peroxide -> 2 [3Fe-4S] damaged iron-sulfur cluster + 2 Fe3+ + 2 H2O  (cytosol)
   Genes: none (spontaneous)

33. Iron-sulfur cluster repair (FESR)
   [3Fe-4S] damaged iron-sulfur cluster + Fe2+ -> [4Fe-4S] iron-sulfur cluster  (cytosol)
   Genes: WP_090892565.1

34. Iron-sulfur cluster damage (nitrous oxide, spontaneous) (FESD2s)
   2 [4Fe-4S] iron-sulfur cluster + 2 H+ + 2 Nitric oxide -> 2 [3Fe-4S] damaged iron-sulfur cluster + 2 Fe3+ + H2O + Nitrous oxide  (cytosol)
   Genes: none (spontaneous)

35. Lipoate synthase (LIPOS)
   [4Fe-4S] iron-sulfur cluster + 2 S-Adenosyl-L-methionine + H+ + Nicotinamide adenine dinucleotide + Octanoate (protein bound) -> [2Fe-2S] iron-sulfur cluster + 2 5'-Deoxyadenosine + 2 Fe2+ + Lipoate (protein bound) + 2 L-Methionine + Nicotinamide adenine dinucleotide - reduced  (cytosol)
   Genes: WP_090892626.1

36. Biotin synthase (BTS5)
   [2Fe-2S] iron-sulfur cluster + S-Adenosyl-L-methionine + Dethiobiotin -> [2Fe-1S] desulfurated iron-sulfur cluster + Biotin + 5'-Deoxyadenosine + H+ + L-Methionine  (cytosol)

37. Biotin synthase (BTS3r), EC 2.8.1.6
   Dethiobiotin + 2 Sulfur <-> Biotin + Hydrogen sulfide  (cytosol)

38. 5'-deoxyadenosine nuclosidase (5DOAN)
   5'-Deoxyadenosine + H2O -> 5'-deoxyribose + Adenine  (cytosol)
   Genes: WP_090891153.1

39. Ferrochelatase (FCLT), EC 4.99.1.1
   Fe2+ + Protoporphyrin -> 2 H+ + Protoheme  (cytosol)

40. Sirohydrochlorin ferrochelatase (SHCHF), EC 4.99.1.4
   Fe2+ + Sirohydrochlorin -> 3 H+ + Siroheme  (cytosol)
   Genes: WP_090891080.1

41. ISC [2Fe-2S] Transfer (I2FE2ST)
   4 H+ + IscU with bound [2Fe-2S] cluster -> [2Fe-2S] iron-sulfur cluster + IscU scaffold protein  (cytosol)
   Genes: WP_090886208.1 and WP_090892589.1

42. MoaD sulfuration (nadh, assumed) (MOADSUx)
   IscS with bound sulfur + MoaD Protein with bound AMP + Nicotinamide adenine dinucleotide - reduced -> AMP + IscS sulfur acceptor protein + MoaD Protein with thiocarboxylate + Nicotinamide adenine dinucleotide  (cytosol)
   Genes: WP_090886208.1 and WP_090889082.1

43. Molybdopterin synthase (MPTS)
   Cyclic pyranopterin monophosphate + Cu2+ + 2 MoaD Protein with thiocarboxylate -> 5 H+ + 2 MoaD Protein with carboxylate + Molybdopterin  (cytosol)
   Genes: WP_090889082.1 and WP_090889087.1

44. Molybdopterin synthase sulfurylase (MPTSS)
   ATP + H+ + MoaD Protein with carboxylate -> MoaD Protein with bound AMP + Diphosphate  (cytosol)
   Genes: WP_090886198.1

45. Molybdopterin adenylyltransferase (MPTAT), EC 2.7.7.75
   ATP + H+ + Molybdopterin -> Adenylated molybdopterin + Diphosphate  (cytosol)
   Genes: WP_090886755.1

46. Bis-molybdenum cofactor synthase (BMOCOS)
   Molybdenum cofactor + Adenylated molybdopterin -> AMP + Bis-molybdenum cofactor + Cu2+  (cytosol)
   Genes: WP_090889092.1

47. Bis-molybdopterin guanine dinucleotide synthase (single GDP) (BMOGDS1)
   Bis-molybdenum cofactor + GTP + H+ -> Bis-molybdopterin mono-guanine dinucleotide + Diphosphate  (cytosol)
   Genes: WP_090891039.1

48. Bis-molybdopterin guanine dinucleotide synthase (BMOGDS2)
   Bis-molybdopterin mono-guanine dinucleotide + GTP + H+ -> Bis-molybdopterin guanine dinucleotide + Diphosphate  (cytosol)
   Genes: WP_090891039.1

49. Molybdenum cofactor synthase (MOCOS)
   2 H+ + Molybdate + Adenylated molybdopterin -> AMP + Cu2+ + H2O + Molybdenum cofactor  (cytosol)
   Genes: WP_090889092.1

50. Pyridoxine 5-phosphate phosphatase (PDXPP), EC 3.1.3.74
   H2O + Pyridoxine 5'-phosphate -> Phosphate + Pyridoxine  (cytosol)
   Genes: WP_090889097.1 or WP_090892669.1

51. Pyridoxine kinase (PYDXNK), EC 2.7.1.35
   ATP + Pyridoxine -> ADP + H+ + Pyridoxine 5'-phosphate  (cytosol)

52. Acyl-carrier protein synthase (ACPS1), EC 2.7.8.7
   Apoprotein + Coenzyme A -> Acyl carrier protein + H+ + Adenosine 3',5'-bisphosphate  (cytosol)

53. 4-amino-4-deoxychorismate synthase (ADCS), EC 2.6.1.85
   Chorismate + L-Glutamine -> 4-amino-4-deoxychorismate + L-Glutamate  (cytosol)
   Genes: WP_090893142.1 and WP_090893143.1

54. 4-aminobenzoate synthase (ADCL), EC 4.1.3.38
   4-amino-4-deoxychorismate -> 4-Aminobenzoate + H+ + Pyruvate  (cytosol)
   Genes: WP_090886791.1 or WP_090893141.1

55. Dihydrofolate synthase (DHFS), EC 6.3.2.17
   ATP + Dihydropteroate + L-Glutamate -> ADP + 7,8-Dihydrofolate + H+ + Phosphate  (cytosol)
   Genes: WP_090889345.1

56. Dihydrofolate reductase (DHFR), EC 1.5.1.3
   7,8-Dihydrofolate + H+ + Nicotinamide adenine dinucleotide phosphate - reduced <-> Nicotinamide adenine dinucleotide phosphate + 5,6,7,8-Tetrahydrofolate  (cytosol)
   Genes: WP_090892620.1

57. Glutamyl-tRNA synthetase (GLUTRS), EC 6.1.1.24
   ATP + L-Glutamate + TRNA (Glu) -> AMP + L-Glutamyl-tRNA(Glu) + Diphosphate  (cytosol)
   Genes: WP_090892757.1

58. Glutamyl-tRNA reductase (GLUTRR), EC 1.2.1.70
   L-Glutamyl-tRNA(Glu) + H+ + Nicotinamide adenine dinucleotide phosphate - reduced -> L-Glutamate 1-semialdehyde + Nicotinamide adenine dinucleotide phosphate + TRNA (Glu)  (cytosol)
   Genes: WP_090889410.1

59. Glutamate-1-semialdehyde aminotransferase (G1SAT), EC 5.4.3.8
   L-Glutamate 1-semialdehyde <-> 5-Amino-4-oxopentanoate  (cytosol)
   Genes: WP_090885832.1 or WP_090889138.1 or WP_090889399.1

60. Porphobilinogen synthase (PPBNGS), EC 4.2.1.24
   2 5-Amino-4-oxopentanoate -> H+ + 2 H2O + Porphobilinogen  (cytosol)
   Genes: WP_090889585.1

61. Hydroxymethylbilane synthase (HMBS), EC 4.3.1.8
   H2O + 4 Porphobilinogen -> Hydroxymethylbilane + 4 Ammonium  (cytosol)
   Genes: WP_090889405.1

62. Uroporphyrinogen-III synthase (UPP3S), EC 4.2.1.75
   Hydroxymethylbilane -> H2O + Uroporphyrinogen III  (cytosol)
   Genes: WP_090893309.1

63. Uroporphyrinogen methyltransferase (UPP3MT), EC 2.1.1.107
   2 S-Adenosyl-L-methionine + Uroporphyrinogen III -> 2 S-Adenosyl-L-homocysteine + Dihydrosirohydrochlorin + H+  (cytosol)
   Genes: WP_090891080.1 or WP_090893309.1

64. Sirohydrochlorin dehydrogenase (NAD) (SHCHD2), EC 1.3.1.76
   Dihydrosirohydrochlorin + Nicotinamide adenine dinucleotide -> H+ + Nicotinamide adenine dinucleotide - reduced + Sirohydrochlorin  (cytosol)
   Genes: WP_090891080.1

65. Uroporphyrinogen decarboxylase (uroporphyrinogen III) (UPPDC1), EC 4.1.1.37
   4 H+ + Uroporphyrinogen III -> 4 CO2 + Coproporphyrinogen III  (cytosol)
   Genes: WP_090886122.1

66. Coproporphyrinogen oxidase (O2 required) (CPPPGO), EC 1.3.3.3
   Coproporphyrinogen III + 2 H+ + O2 -> 2 CO2 + 2 H2O + Protoporphyrinogen IX  (cytosol)
   Genes: WP_090886072.1 or WP_090886319.1

67. Protoporphyrinogen oxidase (aerobic) (PPPGO), EC 1.3.3.4
   1.5 O2 + Protoporphyrinogen IX -> 3 H2O + Protoporphyrin  (cytosol)
   Genes: WP_090886126.1 or WP_090891877.1

68. Oxygen Independent coproporphyrinogen-III oxidase (CPPPGO2), EC 1.3.99.22
   2 S-Adenosyl-L-methionine + Coproporphyrinogen III -> 2 CO2 + 2 5'-Deoxyadenosine + 2 L-Methionine + Protoporphyrinogen IX  (cytosol)
   Genes: WP_090889148.1

69. 5-amino-6-(5-phosphoribosylamino)uracil reductase (APRAUR), EC 1.1.1.193
   5-Amino-6-(5'-phosphoribosylamino)uracil + H+ + Nicotinamide adenine dinucleotide phosphate - reduced -> 5-Amino-6-(5'-phosphoribitylamino)uracil + Nicotinamide adenine dinucleotide phosphate  (cytosol)
   Genes: WP_090886716.1

70. Pyrimidine phosphatase (PMDPHT), EC 3.1.3.-
   5-Amino-6-(5'-phosphoribitylamino)uracil + H2O -> 4-(1-D-Ribitylamino)-5-aminouracil + Phosphate  (cytosol)

71. Riboflavin synthase (RBFSa), EC 2.5.1.78
   4-(1-D-Ribitylamino)-5-aminouracil + 3,4-dihydroxy-2-butanone 4-phosphate -> 6,7-Dimethyl-8-(1-D-ribityl)lumazine + 2 H2O + Phosphate  (cytosol)
   Genes: WP_090886722.1 or (WP_090886718.1 and WP_090886722.1)

72. Riboflavin synthase (RBFSb), EC 2.5.1.9
   2 6,7-Dimethyl-8-(1-D-ribityl)lumazine -> 4-(1-D-Ribitylamino)-5-aminouracil + Riboflavin  (cytosol)
   Genes: WP_090886722.1 or (WP_090886718.1 and WP_090886722.1)

73. Riboflavin kinase (RBFK), EC 2.7.1.26
   ATP + Riboflavin -> ADP + FMN + H+  (cytosol)
   Genes: WP_090887029.1

74. FMN adenylyltransferase (FMNAT), EC 2.7.7.2
   ATP + FMN + H+ -> Flavin adenine dinucleotide oxidized + Diphosphate  (cytosol)
   Genes: WP_090887029.1

75. FMN reductase (FMNRx), EC 1.5.1.42
   FMN + H+ + Nicotinamide adenine dinucleotide - reduced -> Reduced FMN + Nicotinamide adenine dinucleotide  (cytosol)
   Genes: WP_090886634.1

76. Aspartate 1-decarboxylase (ASP1DC), EC 4.1.1.15
   L-Aspartate + H+ -> Beta-Alanine + CO2  (cytosol)
   Genes: WP_090888058.1

77. Pantothenate synthase (PANTS), EC 6.3.2.1
   Beta-Alanine + ATP + (R)-Pantoate -> AMP + H+ + (R)-Pantothenate + Diphosphate  (cytosol)
   Genes: WP_090888055.1

78. Pantothenate kinase (PNTK), EC 2.7.1.33
   ATP + (R)-Pantothenate -> D-4'-Phosphopantothenate + ADP + H+  (cytosol)
   Genes: WP_090893146.1 or WP_090893352.1

79. L-aspartate oxidase (ASPO6), EC 1.4.3.16
   L-Aspartate + O2 -> H+ + Hydrogen peroxide + Iminoaspartate  (cytosol)
   Genes: WP_090890200.1

80. Quinolinate synthase (QULNS), EC 2.5.1.72
   Dihydroxyacetone phosphate + Iminoaspartate -> 2 H2O + Phosphate + Quinolinate  (cytosol)
   Genes: WP_090890196.1

81. Nicotinate-nucleotide diphosphorylase (carboxylating) (NNDPR), EC 2.4.2.19
   2 H+ + 5-Phospho-alpha-D-ribose 1-diphosphate + Quinolinate -> CO2 + Nicotinate D-ribonucleotide + Diphosphate  (cytosol)
   Genes: WP_090890198.1

82. Biotin synthase (BTS4), EC 2.8.1.6
   S-Adenosyl-L-methionine + Dethiobiotin + Sulfur -> Biotin + 5'-Deoxyadenosine + H+ + L-Methionine  (cytosol)
   Genes: WP_090884142.1

83. Cyclic pyranopterin monophosphate synthase (CPMPS), EC 4.1.99.18
   GTP + H2O -> Cyclic pyranopterin monophosphate + Diphosphate  (cytosol)
   Genes: WP_090892103.1 and WP_090892526.1

84. 3,4-Dihydroxy-2-butanone-4-phosphate synthase (DB4PS), EC 4.1.99.12
   D-Ribulose 5-phosphate -> 3,4-dihydroxy-2-butanone 4-phosphate + Formate + H+  (cytosol)
   Genes: WP_090886720.1

85. GTP cyclohydrolase I (GTPCI), EC 3.5.4.16
   GTP + H2O -> 2-Amino-4-hydroxy-6-(erythro-1,2,3-trihydroxypropyl)dihydropteridine triphosphate + Formate + H+  (cytosol)
   Genes: WP_090887941.1 or WP_090890537.1 or WP_090891754.1

86. Dihydroneopterin triphosphate pyrophosphatase (DNTPPA), EC 3.6.1.67
   2-Amino-4-hydroxy-6-(erythro-1,2,3-trihydroxypropyl)dihydropteridine triphosphate + H2O -> Dihydroneopterin monophosphate + H+ + Diphosphate  (cytosol)
   Genes: WP_090892416.1 or WP_090893427.1

87. Dihydroneopterin monophosphate dephosphorylase (DNMPPA), EC 3.6.1.-
   Dihydroneopterin monophosphate + H2O -> Dihydroneopterin + Phosphate  (cytosol)
   Genes: WP_090884099.1 or WP_090893427.1

88. GTP diphosphokinase (GTPDPK), EC 2.7.6.5
   ATP + GTP -> AMP + Guanosine 3'-diphosphate 5'-triphosphate + H+  (cytosol)
   Genes: WP_090886190.1 or WP_090888893.1

89. Guanosine 3'-diphosphate 5'-triphosphate 3'-diphosphatase (GDPTPDP), EC 3.1.7.2
   Guanosine 3'-diphosphate 5'-triphosphate + H2O -> GTP + Diphosphate  (cytosol)

90. Hydroxymethylpyrimidine kinase (ATP) (HMPK1), EC 2.7.1.49
   4-Amino-5-hydroxymethyl-2-methylpyrimidine + ATP -> 4-Amino-2-methyl-5-phosphomethylpyrimidine + ADP + H+  (cytosol)
   Genes: WP_090884453.1

91. Phosphomethylpyrimidine kinase (PMPK), EC 2.7.4.7
   4-Amino-2-methyl-5-phosphomethylpyrimidine + ATP -> 2-Methyl-4-amino-5-hydroxymethylpyrimidine diphosphate + ADP  (cytosol)
   Genes: WP_090884453.1

92. 2-Methyl-4-amino-5-hydroxymethylpyrimidine diphosphatase (2MAHMP)
   2-Methyl-4-amino-5-hydroxymethylpyrimidine diphosphate + H2O -> 4-Amino-2-methyl-5-phosphomethylpyrimidine + H+ + Phosphate  (cytosol)
   Genes: WP_090892858.1

93. Isochorismate synthase (ICHORS), EC 5.4.4.2
   Chorismate <-> Isochorismate  (cytosol)
   Genes: WP_090891701.1

94. Isochorismatase (ICHORT), EC 3.3.2.1
   H2O + Isochorismate -> 2,3-Dihydro-2,3-dihydroxybenzoate + Pyruvate  (cytosol)
   Genes: WP_090891703.1

95. 2,3-dihydro-2,3-dihydroxybenzoate dehydrogenase (DHBD), EC 1.3.1.28
   2,3-Dihydro-2,3-dihydroxybenzoate + Nicotinamide adenine dinucleotide <-> 2,3-Dihydroxybenzoate + H+ + Nicotinamide adenine dinucleotide - reduced  (cytosol)
   Genes: WP_090891825.1

96. 2,3-dihydroxybenzoate adenylate synthase (DHBS), EC 2.7.7.58
   2,3-Dihydroxybenzoate + ATP + H+ -> (2,3-Dihydroxybenzoyl)adenylate + Diphosphate  (cytosol)
   Genes: WP_090891702.1

97. Enterochelin synthase (ENTCS_1)
   3 (2,3-Dihydroxybenzoyl)adenylate + 3 L-seryl-AMP -> 6 AMP + Enterochelin + 6 H+  (cytosol)

98. 3-methyl-2-oxobutanoate hydroxymethyltransferase (MOHMT), EC 2.1.2.11
   3-Methyl-2-oxobutanoate + H2O + 5,10-Methylenetetrahydrofolate -> 2-Dehydropantoate + 5,6,7,8-Tetrahydrofolate  (cytosol)
   Genes: WP_090888052.1

99. 2-dehydropantoate 2-reductase (DPR), EC 1.1.1.169
   2-Dehydropantoate + H+ + Nicotinamide adenine dinucleotide phosphate - reduced -> Nicotinamide adenine dinucleotide phosphate + (R)-Pantoate  (cytosol)
   Genes: WP_090887486.1 or WP_090890263.1 or WP_090890289.1

100. NAD diphosphatase (NADDP), EC 3.6.1.9
   H2O + Nicotinamide adenine dinucleotide -> AMP + 2 H+ + NMN  (cytosol)
   Genes: WP_090884072.1

101. Nicotinamide-nucleotide adenylyltransferase (NMNAT), EC 2.7.7.18
   ATP + H+ + NMN -> Nicotinamide adenine dinucleotide + Diphosphate  (cytosol)
   Genes: WP_090886294.1

102. NAD kinase (NADK), EC 2.7.1.23
   ATP + Nicotinamide adenine dinucleotide -> ADP + H+ + Nicotinamide adenine dinucleotide phosphate  (cytosol)
   Genes: WP_090888890.1 or WP_090890873.1

103. NAD synthase (nh3) (NADS1), EC 6.3.1.5
   ATP + Deamino-NAD+ + Ammonium -> AMP + H+ + Nicotinamide adenine dinucleotide + Diphosphate  (cytosol)
   Genes: WP_090885255.1 or WP_090893330.1

104. Nicotinamidase (NNAM), EC 3.5.1.19
   H2O + Nicotinamide -> Nicotinate + Ammonium  (cytosol)
   Genes: WP_090888114.1

105. Octanoate non-lipoylated apo domain ligase (OCTNLL)
   ATP + H+ + Octanoate (n-C8:0) -> AMP + Octanoate (protein bound) + Diphosphate  (cytosol)
   Genes: WP_090886258.1

106. Phosphopantothenoylcysteine decarboxylase (PPCDC), EC 4.1.1.36
   N-((R)-4-Phosphopantothenoyl)-L-cysteine + H+ -> CO2 + Pantetheine 4'-phosphate  (cytosol)
   Genes: WP_090887325.1

107. Pantetheine-phosphate adenylyltransferase (PTPATi), EC 2.7.7.3
   ATP + H+ + Pantetheine 4'-phosphate -> Dephospho-CoA + Diphosphate  (cytosol)
   Genes: WP_090887508.1

108. Dephospho-CoA kinase (DPCOAK), EC 2.7.1.24
   ATP + Dephospho-CoA -> ADP + Coenzyme A + H+  (cytosol)
   Genes: WP_090892338.1

109. Ribosylnicotinamide kinase (RNMK), EC 2.7.1.22
   ATP + N Ribosylnicotinamide C11H15N2O5 -> ADP + H+ + NMN  (cytosol)
   Genes: WP_090888218.1

110. (L-seryl)adenylate synthase (SERASr)
   ATP + H+ + L-Serine <-> Diphosphate + L-seryl-AMP  (cytosol)

111. Tyrosine lyase (TYRL), EC 4.1.99.19
   S-Adenosyl-L-methionine + Nicotinamide adenine dinucleotide phosphate - reduced + L-Tyrosine -> P-Cresol + 5'-Deoxyadenosine + Dehydroglycine + H+ + L-Methionine + Nicotinamide adenine dinucleotide phosphate  (cytosol)
   Genes: WP_090884455.1